# Phenylalanine metabolism - Hypericibacter adhaerens
KEGG pathway hadh00360
Organism: Hypericibacter adhaerens (Prokaryotes > Bacteria > Alphaproteobacteria > Hypericibacter)
Genes are placed on KEGG's reference pathway by orthology. The organism may not use every step.
Class: Metabolism > Amino acid metabolism

[Phenylacetate degradation, phenylaxetate => acetyl-CoA/succinyl-CoA (module M00878, partly present)]
Step 1: Phenylacetic acid => Phenylacetyl-CoA. ATP + Phenylacetic acid + CoA <=> AMP + Diphosphate + Phenylacetyl-CoA (R02539, EC 6.2.1.30). Catalysed by phenylacetate-CoA ligase: FRZ61_01240, FRZ61_01290, FRZ61_19790.
Step 2: Phenylacetyl-CoA => 2-(1,2-Epoxy-1,2-dihydrophenyl)acetyl-CoA. Reaction R09838. No gene is listed for this step.
Step 3: 2-(1,2-Epoxy-1,2-dihydrophenyl)acetyl-CoA <=> 2-Oxepin-2(3H)-ylideneacetyl-CoA (R09837, EC 5.3.3.18). Catalysed by 2-(1,2-epoxy-1,2-dihydrophenyl)acetyl-CoA isomerase: FRZ61_23670, FRZ61_37890.
Step 4: 2-Oxepin-2(3H)-ylideneacetyl-CoA => 3-Oxo-5,6-dehydrosuberyl-CoA semialdehyde. Reaction R09836. No gene is listed for this step.
Step 5: 3-Oxo-5,6-dehydrosuberyl-CoA semialdehyde => 3-Oxo-5,6-dehydrosuberyl-CoA. Reaction R09820. No gene is listed for this step.
Step 6: 3-Oxo-5,6-dehydrosuberyl-CoA => 5-Carboxy-2-pentenoyl-CoA. 3-Oxo-5,6-dehydrosuberyl-CoA + CoA <=> 5-Carboxy-2-pentenoyl-CoA + Acetyl-CoA (R09839, EC 2.3.1.223). Catalysed by 2-(1,2-epoxy-1,2-dihydrophenyl)acetyl-CoA isomerase: FRZ61_23670, FRZ61_37890.
Step 7: 5-Carboxy-2-pentenoyl-CoA => (3S)-3-Hydroxyadipyl-CoA. 5-Carboxy-2-pentenoyl-CoA + H2O <=> (3S)-3-Hydroxyadipyl-CoA (R06942, EC 4.2.1.17). Catalysed by enoyl-CoA hydratase: FRZ61_52780.
Step 8: (3S)-3-Hydroxyadipyl-CoA => 3-Oxoadipyl-CoA. (3S)-3-Hydroxyadipyl-CoA + NAD+ <=> 3-Oxoadipyl-CoA + NADH + H+ (R06941, EC 1.1.1.157). Catalysed by 3-hydroxybutyryl-CoA dehydrogenase: FRZ61_17690, FRZ61_18880, FRZ61_44310.
Step 9: 3-Oxoadipyl-CoA => Succinyl-CoA. Reaction R00829. No gene is listed for this step.

[Further reactions]
trans-Cinnamate => cis-3-(3-Carboxyethenyl)-3,5-cyclohexadiene-1,2-diol. trans-Cinnamate + Oxygen + NADH + H+ <=> cis-3-(3-Carboxyethenyl)-3,5-cyclohexadiene-1,2-diol + NAD+ (R06783, EC 1.14.12.19). Catalysed by 3-phenylpropionate/trans-cinnamate dioxygenase ferredoxin reductase component: FRZ61_29560.
2-Hydroxy-2,4-pentadienoate => 4-Hydroxy-2-oxopentanoate. 2-Hydroxy-2,4-pentadienoate + H2O <=> 4-Hydroxy-2-oxopentanoate (R02601, EC 4.2.1.80). Catalysed by 2-keto-4-pentenoate hydratase: FRZ61_13950.
Phenylpropanoate => cis-3-(Carboxy-ethyl)-3,5-cyclo-hexadiene-1,2-diol. Phenylpropanoate + Oxygen + NADH + H+ <=> cis-3-(Carboxy-ethyl)-3,5-cyclo-hexadiene-1,2-diol + NAD+ (R06782, EC 1.14.12.19). Catalysed by 3-phenylpropionate/trans-cinnamate dioxygenase ferredoxin reductase component: FRZ61_29560.
Phenylpyruvate <=> L-Phenylalanine. L-Phenylalanine + 2-Oxoglutarate <=> Phenylpyruvate + L-Glutamate (R00694, EC 2.6.1.1, 2.6.1.9). Catalysed by aspartate aminotransferase: aatA (FRZ61_10050), FRZ61_48780; histidinol-phosphate aminotransferase: hisC (FRZ61_44530).
D-Phenylalanine => Phenylpyruvate. D-Phenylalanine + H2O + Quinone <=> Phenylpyruvate + Ammonia + Hydroquinone (R01374, EC 1.4.5.1). Catalysed by D-amino-acid dehydrogenase: dadA (FRZ61_24680).
Phenylpyruvate => 2-Hydroxyphenylacetate. Phenylpyruvate + Oxygen <=> 2-Hydroxyphenylacetate + CO2 (R01372, EC 1.13.11.27). Catalysed by 4-hydroxyphenylpyruvate dioxygenase: hppD (FRZ61_12820).
Phenylacetaldehyde <=> Phenylacetic acid. Phenylacetaldehyde + NAD+ + H2O <=> Phenylacetic acid + NADH + H+ (R02536, EC 1.2.1.39). Catalysed by phenylacetaldehyde dehydrogenase: dhaS (FRZ61_06420).
D-Phenylalanine <=> Phenylpyruvate. D-Phenylalanine + 2-Oxoglutarate <=> Phenylpyruvate + D-Glutamate (R01582, EC 2.6.1.21). Catalysed by D-alanine transaminase: FRZ61_22130.
2-Phenylacetamide => Phenylacetic acid. 2-Phenylacetamide + H2O <=> Phenylacetic acid + Ammonia (R02540, EC 3.5.1.4). Catalysed by amidase: FRZ61_00720, FRZ61_12900, FRZ61_37900, FRZ61_44960.
L-Phenylalanine => 2-Phenylacetamide. L-Phenylalanine + Oxygen <=> 2-Phenylacetamide + CO2 (R00698, EC 1.11.1.21). Catalysed by catalase-peroxidase: katG (FRZ61_13550).
Phenethylamine <=> Phenylacetaldehyde. Phenethylamine + Oxygen + H2O <=> Phenylacetaldehyde + Ammonia + Hydrogen peroxide (R02613, EC 1.4.3.4). Catalysed by monoamine oxidase: FRZ61_13460.
L-Phenylalanine => L-Tyrosine. Tetrahydrobiopterin + L-Phenylalanine + Oxygen <=> Dihydrobiopterin + L-Tyrosine + H2O (R01795, EC 1.14.16.1). Catalysed by phenylalanine-4-hydroxylase: phhA (FRZ61_12840).
